Histidine biosynthesis in Macrococcus caseolyticus JCSC5402

Genome GCF_000010585.1 (Bacilli); 2 of 11 orthologous groups present.

- PrsA, Phosphoribosylpyrophosphate synthetase (COG0462; EC 2.7.6.1): MCCL_RS10685 (WP_015912411.1, 321 aa)
  D-ribose 5-phosphate + ATP = 5-phospho-alpha-D-ribose 1-diphosphate + AMP + H(+)
- HIS2, Histidinol phosphatase, PHP family (COG1387; EC 3.1.3.15): MCCL_RS01885 (WP_012656252.1, 335 aa), MCCL_RS07335 (WP_041636440.1, 567 aa)
  L-histidinol phosphate + H2O = L-histidinol + phosphate
Not found in this genome: HisG (COG0040), HisI2 (COG0140), HisI1 (COG0139), HisA (COG0106), HisF (COG0107), HisH (COG0118), HisB2 (COG0131), HisB1/GmhB (COG0241), HisD (COG0141)
